# Carbohydrate metabolism > nucleotide sugar biosynthesis > nucleotide rhamnose biosynthesis > UDP-L-rhamnose synthase (RHM)

Organism: Brassica oleracea
Source: MapMan bin assignment (PLAZA 5.0)

Genes assigned to this bin (6):
BolC5t33931H, BolC6t40266H, BolC6t36003H, BolC5t30239H, BolC6t36676H, BolC1t04922H

Identifier: 3.13.6.1
Parent bin: Carbohydrate metabolism > nucleotide sugar biosynthesis > nucleotide rhamnose biosynthesis
